Organism: Flammeovirga aprica JL-4. Proteins placed by automatic annotation (unreviewed entries).

Sub-pathway: 1-deoxy-D-xylulose 5-phosphate from D-glyceraldehyde 3-phosphate and pyruvate
Step 1 of 1: 1-deoxy-D-xylulose-5-phosphate synthase (EC 2.2.1.7). Genes: dxs (HHU12_27940, A0A7X9S070)
  D-glyceraldehyde 3-phosphate + pyruvate + H(+) = 1-deoxy-D-xylulose 5-phosphate + CO2 [RHEA:12605]

Pathway: 1-deoxy-D-xylulose 5-phosphate biosynthesis (metabolic intermediate biosynthesis) in Flammeovirga aprica JL-4.
